Organism: Zea mays
Source: CornCyc table of 20230103 (computationally predicted pathway/genome database)

Steps:
1. a jasmonate + dioxygen + NADPH + H+ => tuberonic acid + NADP+ + H2O (EC 1.14.13.dl)
   no enzyme is linked to this step in the database
2. tuberonic acid + 3'-phosphoadenylyl-sulfate => adenosine 3',5'-bisphosphate + a 12-hydroxyjasmonate sulfate + H+ (EC 2.8.2)
   enzyme: 12-hydroxyjasmonate sulfotransferase, encoded by Zm00001eb122840, Zm00001eb187390

Genes (2): Zm00001eb122840, SOT15

This is the pathway hydroxyjasmonate sulfate biosynthesis

Identifier: PWY-6235
Synonyms: OHJA sulfate biosynthesis; hydroxyjasmonic acid sulfate biosynthesis
Pathway class: Jasmonate Biosynthesis
Linked pathways: a jasmonate -> jasmonic acid biosynthesis; (-)-jasmonate -> jasmonic acid biosynthesis
Evidence in the reference record: experimental
References: PMID 12637544

Summary (from the reference record of this pathway):
Jasmonates are an important class of compounds, related to jasmonic acid, found in many, if not all, plant species. These compounds may participate in a number of biological processes including resistance to herbivores and some pathogens, senescence, reproductive development, and protection against ozone (reviewed in [PMID 19025383, 16807821, 17513307]). Many different jasmonate precursors and jasmonate derivatives, including trans-12-hydroxyjasmonate (12-OHJA) and a 12-hydroxyjasmonate sulfate (12-OHJA sulfate) have been identified throughout the plant kingdom [PMID 17995915]. No biological activity has been attributed to the sulfated 12-OHJA derivative. Unlike the active compound, methyl JA, a 12-hydroxyjasmonate sulfate does not inhibit germination or root elongation in tomato seedlings [PMID 17995915]. Moreover, this is not likely to be a hydrolyzable storage form of hydroxyjasmonate because the Arabidopsis genome is not predicted to encode sulfatases [PMID 12637544]. The biological relevance of 12-OHJA is more ambiguous. trans-12-hydroxyjasmonate behaves the same as a 12-hydroxyjasmonate sulfate in root growth and germination assays in tomato, suggesting that it is also biologically inactive in that species [PMID 17995915]. However, 12-OHJA can induce tuber formation in potatoes. 12-OHJA also prompts distinct sets of transcriptional changes when compared to other jasmonates in tomato [PMID 17995915]. Neither of these compounds has been functionally characterized in Arabidopsis thaliana. Two enzymes are required for this biological pathway. To date, no hydroxylase capable of catalyzing the formation of trans-12-hydroxyjasmonate or an 11-hydroxyjasmonate have been identified. But, in vitro analyses have led to the indentification of an enzyme, sulfotransferase, capable of acting on both these substrates [PMID 12637544]. As seen with other aspects of the JA biosynthetic pathway, there may be multiple levels of regulation controlling the synthesis of these compounds. For example, transcript levels of the ST2A enzyme are up-regulated by its substrate, trans-12-hydroxyjasmonate indicating a possible feed-forward loop to tightly regulate the level of free 12-OHJA in Arabidopsis thaliana [PMID 12637544].
